IMP biosynthesis via de novo pathway in Solirubrobacter pauli

Class: Purine metabolism. Proteins placed by automatic annotation (unreviewed entries).

Sub-pathway: IMP from 5-formamido-1-(5-phospho-D-ribosyl)imidazole-4-carboxamide
Step 1 of 1: IMP cyclohydrolase (EC 3.5.4.10); phosphoribosylaminoimidazolecarboxamide formyltransferase (EC 2.1.2.3). Genes: purH (C8N24_2042, A0A660LC87)
  IMP + H2O = 5-formamido-1-(5-phospho-D-ribosyl)imidazole-4-carboxamide [RHEA:18445]
  (6R)-10-formyltetrahydrofolate + 5-amino-1-(5-phospho-beta-D-ribosyl)imidazole-4-carboxamide = 5-formamido-1-(5-phospho-D-ribosyl)imidazole-4-carboxamide + (6S)-5,6,7,8-tetrahydrofolate [RHEA:22192]

Sub-pathway: N(1)-(5-phospho-D-ribosyl)glycinamide from 5-phospho-alpha-D-ribose 1-diphosphate
Step 1 of 2: amidophosphoribosyltransferase (EC 2.4.2.14). Genes: purF (C8N24_2045, A0A660LB16)
  5-phospho-beta-D-ribosylamine + L-glutamate + diphosphate = 5-phospho-alpha-D-ribose 1-diphosphate + L-glutamine + H2O [RHEA:14905]
Step 2 of 2: phosphoribosylamine--glycine ligase (EC 6.3.4.13). Genes: purD (C8N24_2055, A0A660LB28)
  5-phospho-beta-D-ribosylamine + glycine + ATP = N(1)-(5-phospho-beta-D-ribosyl)glycinamide + ADP + phosphate + H(+) [RHEA:17453]

Sub-pathway: N(2)-formyl-N(1)-(5-phospho-D-ribosyl)glycinamide from N(1)-(5-phospho-D-ribosyl)glycinamide (10-formyl THF route)
Step 1 of 1: phosphoribosylglycinamide formyltransferase 1 (EC 2.1.2.2). Genes: purN (C8N24_2043, A0A660LE60)
  N(1)-(5-phospho-beta-D-ribosyl)glycinamide + (6R)-10-formyltetrahydrofolate = N(2)-formyl-N(1)-(5-phospho-beta-D-ribosyl)glycinamide + (6S)-5,6,7,8-tetrahydrofolate + H(+) [RHEA:15053]

Sub-pathway: 5-amino-1-(5-phospho-D-ribosyl)imidazole from N(2)-formyl-N(1)-(5-phospho-D-ribosyl)glycinamide
Step 1 of 2: phosphoribosylformylglycinamidine synthase (EC 6.3.5.3). Genes: purS (C8N24_2050, A0A660LAX6), purL (C8N24_2048, A0A660LD76)
  N(2)-formyl-N(1)-(5-phospho-beta-D-ribosyl)glycinamide + L-glutamine + ATP + H2O = 2-formamido-N(1)-(5-O-phospho-beta-D-ribosyl)acetamidine + L-glutamate + ADP + phosphate + H(+) [RHEA:17129]
Step 1 of 2: phosphoribosylformylglycinamidine synthase (EC 6.3.5.3); glutaminase (EC 3.5.1.2). Genes: purQ (C8N24_2049, A0A660LD51)
  N(2)-formyl-N(1)-(5-phospho-beta-D-ribosyl)glycinamide + L-glutamine + ATP + H2O = 2-formamido-N(1)-(5-O-phospho-beta-D-ribosyl)acetamidine + L-glutamate + ADP + phosphate + H(+) [RHEA:17129]
  L-glutamine + H2O = L-glutamate + NH4(+) [RHEA:15889]
Step 2 of 2: phosphoribosylformylglycinamidine cyclo-ligase (EC 6.3.3.1). Genes: purM (C8N24_2188, A0A660LBG5)
  2-formamido-N(1)-(5-O-phospho-beta-D-ribosyl)acetamidine + ATP = 5-amino-1-(5-phospho-beta-D-ribosyl)imidazole + ADP + phosphate + H(+) [RHEA:23032]

Sub-pathway: 5-amino-1-(5-phospho-D-ribosyl)imidazole-4-carboxylate from 5-amino-1-(5-phospho-D-ribosyl)imidazole (N5-CAIR route)
Step 2 of 2: 5-(carboxyamino)imidazole ribonucleotide mutase (EC 5.4.99.18). Genes: purE (C8N24_2054, A0A660LHE1)
  5-carboxyamino-1-(5-phospho-D-ribosyl)imidazole + H(+) = 5-amino-1-(5-phospho-D-ribosyl)imidazole-4-carboxylate [RHEA:13193]

Sub-pathway: 5-amino-1-(5-phospho-D-ribosyl)imidazole-4-carboxamide from 5-amino-1-(5-phospho-D-ribosyl)imidazole-4-carboxylate
Step 1 of 2: phosphoribosylaminoimidazolesuccinocarboxamide synthase (EC 6.3.2.6). Genes: purC (C8N24_2051, A0A660LB25)
  5-amino-1-(5-phospho-D-ribosyl)imidazole-4-carboxylate + L-aspartate + ATP = (2S)-2-[5-amino-1-(5-phospho-beta-D-ribosyl)imidazole-4-carboxamido]succinate + ADP + phosphate + 2 H(+) [RHEA:22628]
Step 2 of 2: adenylosuccinate lyase (EC 4.3.2.2). Genes: C8N24_2053 (A0A660LE70)
  N(6)-(1,2-dicarboxyethyl)-AMP = fumarate + AMP [RHEA:16853]
  (2S)-2-[5-amino-1-(5-phospho-beta-D-ribosyl)imidazole-4-carboxamido]succinate = 5-amino-1-(5-phospho-beta-D-ribosyl)imidazole-4-carboxamide + fumarate [RHEA:23920]

Sub-pathway: formate from 10-formyl-5,6,7,8-tetrahydrofolate
Step 1 of 1: formyltetrahydrofolate deformylase (EC 3.5.1.10). Genes: purU (C8N24_1063, A0A660L8A0)
  (6R)-10-formyltetrahydrofolate + H2O = (6S)-5,6,7,8-tetrahydrofolate + formate + H(+) [RHEA:19833]
